Pyridoxal 5'-phosphate salvage in Phyllobacterium sophorae

Class: Cofactor metabolism. Proteins placed by automatic annotation (unreviewed entries).

Sub-pathway: pyridoxal 5'-phosphate from pyridoxine 5'-phosphate
Step 1 of 1: pyridoxal 5'-phosphate synthase (EC 1.4.3.5). Genes: pdxH (CU103_23175, A0A2P7B4A0)
  pyridoxine 5'-phosphate + O2 = pyridoxal 5'-phosphate + H2O2 [RHEA:15149]
  pyridoxamine 5'-phosphate + O2 + H2O = pyridoxal 5'-phosphate + H2O2 + NH4(+) [RHEA:15817]
